Organism: Celeribacter neptunius. Proteins placed by automatic annotation (unreviewed entries).

Sub-pathway: L-cysteine from L-serine
Step 1 of 2: serine O-acetyltransferase (EC 2.3.1.30). Genes: SAMN04487991_0542 (A0A1I3K2C5)
  L-serine + acetyl-CoA = O-acetyl-L-serine + CoA [RHEA:24560]

Pathway: L-cysteine biosynthesis (amino-acid biosynthesis) in Celeribacter neptunius.
